Tetrahydrofolate interconversion in Blastomyces parvus

Class: One-carbon metabolism. Proteins placed by automatic annotation (unreviewed entries).

Member: glycine hydroxymethyltransferase (EC 2.1.2.1). Genes: GX51_07322 (A0A2B7WLP2), GX51_04350 (A0A2B7WU49)
  (6R)-5,10-methylene-5,6,7,8-tetrahydrofolate + glycine + H2O = (6S)-5,6,7,8-tetrahydrofolate + L-serine [RHEA:15481]
Member: formate--tetrahydrofolate ligase (EC 6.3.4.3). Genes: GX51_04133 (A0A2B7X3A4)
  (6S)-5,6,7,8-tetrahydrofolate + formate + ATP = (6R)-10-formyltetrahydrofolate + ADP + phosphate [RHEA:20221]
Other members. Genes: GX51_05534 (A0A2B7WWA4), GX51_03584 (A0A2B7X5S3)
